Pentose phosphate pathway in Candidatus Sedimenticola endophacoides

Class: Carbohydrate degradation. Proteins placed by automatic annotation (unreviewed entries).

Sub-pathway: D-ribulose 5-phosphate from D-glucose 6-phosphate (oxidative stage)
Step 2 of 3: 6-phosphogluconolactonase (EC 3.1.1.31). Genes: pgl (B0D84_06110, A0A657PTW2)
  6-phospho-D-glucono-1,5-lactone + H2O = 6-phospho-D-gluconate + H(+) [RHEA:12556]
